EMBL GEMs Rhodococcus kyotonensis KB10: Sulfur metabolism
Organism: Rhodococcus kyotonensis KB10
5 reactions and 4 genes.
The model file names no subsystems; reactions are grouped by the subsystem or pathway that their identifiers have in BiGG, VMH, KEGG or MetaCyc, so a group may be only a fragment of its pathway.

1. FMNH2 dependent monooxygenase (FDMOtau)
   Reduced FMN + O2 + Taurine -> Aminoacetaldehyde + FMN + H+ + H2O + Sulfite  (cytosol)
   Genes: WP_068427562.1

2. Aminoacetaldehyde oxidation (ALDD31)
   Aminoacetaldehyde + H2O + NAD+ -> Glycine + 2 H+ + NADH  (cytosol)
   Genes: WP_068432382.1

3. Thiosulfate Reductase (TSULR3e), EC 2.8.1.3
   2 Reduced glutathione + Thiosulfate <-> Oxidized glutathione + Hydrogen sulfide + Sulfite  (cytosol)

4. MSHAMID
   H2O + Bimane conjugated mycothiol (mtb) -> 1D-myo-inositol 2-deoxy-D-glucopyranoside + Acetyl-cystine-bimane  (cytosol)
   Genes: WP_068427826.1

5. Mycothiol synthase (MSHS)
   Acetyl-CoA + Cys-1D-myo-inositol 2-deoxy-D-glucopyranoside -> CoA + Mycothiol (reduced)  (cytosol)
   Genes: WP_068424868.1